Organism: Camptotheca acuminata
Source: CacuminataCyc enzyme list, placed on PMN pathways by enzyme name (computationally predicted pathway/genome database)

Reactions in order:
1. L-glutamate + glyoxylate <=> 2-oxoglutarate + glycine (EC 2.6.1.4)
   enzyme: glycine transaminase, encoded by CACGENE00516, CACGENE07192
2. glyoxylate + L-serine <=> glycine + hydroxypyruvate (EC 2.6.1.45)
   enzyme: serine-glyoxylate aminotransferase, encoded by CACGENE00516
3. L-threonine <=> glycine + acetaldehyde (EC 4.1.2.48, 4.1.2.5)
   enzyme: threonine aldolase, encoded by CACGENE26583
4. L-serine + a tetrahydrofolate <=> glycine + a 5,10-methylenetetrahydrofolate + H2O (EC 2.1.2.1)
   enzyme: 5,10-methylenetetrahydrofolate:glycine hydroxymethyltransferase, encoded by CACGENE07816, CACGENE10433, CACGENE12024, CACGENE13396, CACGENE00827, CACGENE00828, CACGENE01400, CACGENE02673, CACGENE23434, CACGENE04360, CACGENE25317

Genes (14): CACGENE00516, CACGENE07192, CACGENE26583, CACGENE07816, CACGENE10433, CACGENE12024, CACGENE13396, CACGENE00827, CACGENE00828, CACGENE01400, CACGENE02673, CACGENE23434, CACGENE04360, CACGENE25317

This is the pathway glycine biosynthesis

Identifier: GLYSYN2-PWY
Pathway class: Glycine Biosynthesis
Linked pathways: L-threonine -> L-threonine biosynthesis; L-serine -> L-serine biosynthesis I
Evidence in the reference record: computational

Summary (from the reference record of this pathway):
In plants, glycine can be generated from at least three routes. One involves serine hydroxymethyltransferase. Serine hydroxymethyltransferase catalyzes a reversible reaction, the interconversion of serine and glycine. The reaction equilibrium slightly favors glycine production. In leaves, during photorespiration when the high concentration of glycine is produced, the reaction is driven towards serine biosynthesis. In roots and other non-photorespiratory tissues, the enzyme more likely contributes to glycine biosynthesis. The Arabidopsis genome has at least five predicted serine hydroxymethyltransferase genes. Two of them have mitochondrial targeting signals, and the other three don't have any organelle targeting signals and probably cytosolic[PMID 10806255]. However, their molecular functions and in vivo roles remain to be characterized. Another route of glycine biosynthesis is via threonine aldolase, which converts threonine to glycine and acetaldehyde. There are two genes in Arabidopsis encoding functional threonine aldolase. Knock-out mutants of THA1 have a 50-fold buildup of threonine and a 50% decrease of glycine content in seedlings. Knock-out mutants of THA2 is lethal. The THA2 mutant can be rescued by overproduction of threonine deaminase, another route of threonine degradation, indicating that over-accumulation of threonine rather than the decrease of glycine causes the lethal phenotype. It also indicates that glycine production via the threonine aldolase route is not essential in Arabidopsis[PMID 17172352]. Glycine can also be produced from glyoxylate by glyoxylate aminotransferase. There are at least two distinct types of glyoxylate aminotransferase activities in plants. One has primarily serine:glyoxylate aminotransferase activity, the other exhibits primarily glutamate:glyoxylate aminotransferase activity. In Arabidopsis, a single gene, AGT1, encodes the former enzyme, whereas two genes AOAT1 (GGAT1) and AOAT2 (GGAT2) are responsible for the later enzyme activity. Mutations of AGT1 or AOAT1 indicate that both genes are important for photorespiration in the peroxisome[PMID 11309139, 12631323].
